# Amino acid metabolism > shikimate group amino acid biosynthesis > shikimate pathway > chorismate synthase

Organism: Cucumis sativus
Source: MapMan bin assignment (MapMan store resource 536)

Genes assigned to this bin (1):
- csav3_6g036360

Identifier: 4.5.1.6
Parent bin: Amino acid metabolism > shikimate group amino acid biosynthesis > shikimate pathway
